Heme A biosynthesis in Staphylococcus pseudintermedius

Class: Porphyrin-containing compound metabolism. Proteins placed by automatic annotation (unreviewed entries).

Sub-pathway: heme A from heme O
Step 1 of 1: heme a synthase (EC 1.17.99.9). Genes: ctaA (EGV54_09990, A0A161UCK8)
  Fe(II)-heme o + 2 A + H2O = Fe(II)-heme a + 2 AH2 [RHEA:63388]
